Tyrosine Biosynthesis (PW327469)

Organism: Prevotella pallens ATCC 700821
Category: Metabolic
Propagated by homology from PW000806

Genes in the diagram
pheB

Compounds and other labels in the diagram
2-iminoacetate; 4-Hydroxyphenylpyruvic acid; 5'-Deoxyadenosine; Carbon dioxide; Chorismate; Hydrogen Ion; L-Glutamic acid; L-Methionine; L-Tyrosine; NAD; NADH; NADP; NADPH; O-Phosphotyrosine; Oxoglutaric acid; p-Cresol; Phosphate; Prephenate; S-Adenosylmethionine; Water

Summary
Tyrosine is one of the amino acid used in protein synthesis. The tyrosine biosynthesis pathways is connected with the chorismate biosynthesis pathway. Chorismate biosynthesis produce the chorismate, which can further be converted to prephenate by T-protein. Combined with cofactor, NAD, prephenate has been further converted to 4-Hydroxyphenylpyruvic acid by T-protein with generated NADH and carbon dioxide. Tyrosine aminotransferase catalyzes 4-Hydroxyphenylpyruvic acid to tyrosine, and also converts glutamic acid to oxoglutaric acid. Tyrosine will be further catalyzed into various molecules such as 2-iminoacetate, p-Cresol, 5'Deoxyadenosine and L-Methionine; or it will be exported from cell via the lysine exporter.